Organism: Halopseudomonas xinjiangensis. Proteins placed by automatic annotation (unreviewed entries).

Member: 4-hydroxybenzoate polyprenyltransferase (EC 2.5.1.39). Genes: ubiA (SAMN05216421_2865, A0A1H1XHQ2)
  all-trans-octaprenyl diphosphate + 4-hydroxybenzoate = 4-hydroxy-3-(all-trans-octaprenyl)benzoate + diphosphate [RHEA:27782]
Member: 2-methoxy-6-polyprenyl-1,4-benzoquinol methylase (EC 2.1.1.201); demethylmenaquinone methyltransferase (EC 2.1.1.163). Genes: ubiE (SAMN05216421_2713, A0A1H1WYV6)
  a 2-methoxy-6-(all-trans-polyprenyl)benzene-1,4-diol + S-adenosyl-L-methionine = a 5-methoxy-2-methyl-3-(all-trans-polyprenyl)benzene-1,4-diol + S-adenosyl-L-homocysteine + H(+) [RHEA:28286]
  a 2-demethylmenaquinol + S-adenosyl-L-methionine = a menaquinol + S-adenosyl-L-homocysteine + H(+) [RHEA:42640]
Member: 4-hydroxy-3-polyprenylbenzoate decarboxylase (EC 4.1.1.98). Genes: ubiD (SAMN05216421_3174, A0A1H1YJ49)
  a 4-hydroxy-3-(all-trans-polyprenyl)benzoate + H(+) = a 2-(all-trans-polyprenyl)phenol + CO2 [RHEA:41680]
Member: 3-demethylubiquinol 3-O-methyltransferase (EC 2.1.1.64); 2-polyprenyl-6-hydroxyphenol methylase (EC 2.1.1.222). Genes: ubiG (SAMN05216421_1852, A0A1H1TN13)
  a 3-demethylubiquinol + S-adenosyl-L-methionine = a ubiquinol + S-adenosyl-L-homocysteine + H(+) [RHEA:44380]
  a 3-(all-trans-polyprenyl)benzene-1,2-diol + S-adenosyl-L-methionine = a 2-methoxy-6-(all-trans-polyprenyl)phenol + S-adenosyl-L-homocysteine + H(+) [RHEA:31411]
Member: 3-demethoxyubiquinol 3-hydroxylase (EC 1.14.99.60). Genes: coq7 (SAMN05216421_2598, A0A1H1WLI1)
  a 5-methoxy-2-methyl-3-(all-trans-polyprenyl)benzene-1,4-diol + AH2 + O2 = a 3-demethylubiquinol + A + H2O [RHEA:50908]
Other members. Genes: SAMN05216421_0096 (A0A1H1L9R1), SAMN05216421_0097 (A0A1H1L9U3), ubiJ (SAMN05216421_2714, A0A1H1WXX0), ubiB (SAMN05216421_2715, A0A1H1WZ23), ubiK (SAMN05216421_3088, A0A1H1YA31)

Pathway: ubiquinone biosynthesis (cofactor biosynthesis) in Halopseudomonas xinjiangensis.
